Protein lipoylation via endogenous pathway in Microbotryum silenes-dioicae

Class: Protein modification. Proteins placed by automatic annotation (unreviewed entries).

Sub-pathway: protein N(6)-(lipoyl)lysine from octanoyl-[acyl-carrier-protein]
Step 2 of 2: lipoyl synthase (EC 2.8.1.8). Genes: BQ5605_C008g05150 (BQ5605_C008G05150, A0A2X0MGE9)
  [[Fe-S] cluster scaffold protein carrying a second [4Fe-4S](2+) cluster] + N(6)-octanoyl-L-lysyl-[protein] + 2 oxidized [2Fe-2S]-[ferredoxin] + 2 S-adenosyl-L-methionine + 4 H(+) = [[Fe-S] cluster scaffold protein] + N(6)-[(R)-dihydrolipoyl]-L-lysyl-[protein] + 4 Fe(3+) + 2 hydrogen sulfide + 2 5'-deoxyadenosine + 2 L-methionine + 2 reduced [2Fe-2S]-[ferredoxin] [RHEA:16585]

Not placed at a step:
Other members. Genes: BQ5605_C007g04585 (BQ5605_C007G04585, A0A2X0MBJ9)
